Oxidoreductases: acting on a sulfur group of donors (EC 1.8) in the metabolic network rhea_CHLTE of Chlorobaculum tepidum (strain ATCC 49652 / DSM 12025 / NBRC 103806 / TLS) (Chlorobium tepidum)

- dihydrolipoyl dehydrogenase: N(6)-[(R)-lipoyl]-L-lysyl-[protein] + NADH <=> N(6)-[(R)-dihydrolipoyl]-L-lysyl-[protein] + NAD(+) [generic compartment 1]. Genes: CT1298. EC 1.8.1.4
